Secondary metabolism > phenolics > flavonoid biosynthesis > dihydroflavonols
Petunia axillaris, MapMan bin assignment (PLAZA 5.0)

Identifier: 9.2.2.5
Parent bin: Secondary metabolism > phenolics > flavonoid biosynthesis
Child terms with annotated genes: Secondary metabolism > phenolics > flavonoid biosynthesis > dihydroflavonols > flavanone 3-hydroxylase (1)

Secondary metabolism > phenolics > flavonoid biosynthesis > dihydroflavonols > flavanone 3-hydroxylase (1):
Peaxi162Scf00328g01214
